Arachidonic acid metabolism - Pteronotus mesoamericanus (Parnell's mustached bat)
KEGG pathway ppam00590
Organism: Pteronotus mesoamericanus (Parnell's mustached bat) (Eukaryotes > Animals > Mammals > Chiroptera)
Projected from a reference pathway through KEGG orthologs, so not all of it need apply to this organism.
Class: Metabolism > Lipid metabolism

Reactions:
* Phosphatidylcholine <=> Arachidonate. Phosphatidylcholine + H2O <=> 1-Acyl-sn-glycero-3-phosphocholine + Arachidonate (R01317, EC 3.1.1.4). Catalysed by secretory phospholipase A2: 129068955, 129068956, PLA2G2D (129068958), PLA2G2C (129068959), PLA2G5 (129069435), PLA2G2F (129069436), PLA2G12B (129069889), 129083699, PLA2G12A (129085290), PLA2G1B (129087145), PLA2G3 (129087450); phospholipase B1, membrane-associated: PLB1 (129064559); cytosolic phospholipase A2: PLA2G4F (129064043), PLA2G4D (129064044), PLA2G4E (129064045), PLA2G4B (129064047), PLA2G4A (129081965); calcium-independent phospholipase A2: PLA2G6 (129077817); HRAS-like suppressor 3: 129068478, 129068480, 129068629.
* Arachidonate => Prostaglandin G2. Arachidonate + 2 Oxygen <=> Prostaglandin G2 (R01590, EC 1.14.99.1). Catalysed by prostaglandin-endoperoxide synthase 1: PTGS1 (129079614); prostaglandin-endoperoxide synthase 2: PTGS2 (129081870).
* Prostaglandin G2 => Prostaglandin H2. Prostaglandin H2 + Acceptor + H2O <=> Prostaglandin G2 + Reduced acceptor (R00073, EC 1.14.99.1). Catalysed by prostaglandin-endoperoxide synthase 1: PTGS1; prostaglandin-endoperoxide synthase 2: PTGS2.
* Prostaglandin F2alpha => 15-Keto-prostaglandin F2alpha. Prostaglandin F2alpha + NAD+ <=> 15-Keto-prostaglandin F2alpha + NADH + H+ (R02683, EC 1.1.1.141). Catalysed by 15-hydroxyprostaglandin dehydrogenase (NAD): HPGD (129072457).
* Prostaglandin H2 <=> Prostaglandin E2 (R02265, EC 5.3.99.3). Catalysed by microsomal prostaglandin-E synthase 2: PTGES2 (129079588); microsomal prostaglandin-E synthase 1: PTGES (129079578); cytosolic prostaglandin-E synthase: PTGES3 (129075789), 129077793.
* Prostaglandin E2 => (5Z,13E)-11alpha-Hydroxy-9,15-dioxoprost-5,13-dienoate. Prostaglandin E2 + NAD+ <=> (5Z,13E)-11alpha-Hydroxy-9,15-dioxoprost-5,13-dienoate + NADH + H+ (R02580, EC 1.1.1.141). Catalysed by 15-hydroxyprostaglandin dehydrogenase (NAD): HPGD.
* (5Z,13E)-11alpha-Hydroxy-9,15-dioxoprost-5,13-dienoate => (5Z)-11alpha-Hydroxy-9,15-dioxoprostanoate. (5Z)-11alpha-Hydroxy-9,15-dioxoprostanoate + NAD+ <=> (5Z,13E)-11alpha-Hydroxy-9,15-dioxoprost-5,13-dienoate + NADH + H+ (R04556, EC 1.3.1.48). Catalysed by prostaglandin reductase 3: PTGR3 (129078778); prostaglandin reductase 1: PTGR1 (129079353); prostaglandin reductase 2: PTGR2 (129065904).
* (5Z,13E)-11alpha-Hydroxy-9,15-dioxoprost-5,13-dienoate => (5Z)-11alpha-Hydroxy-9,15-dioxoprostanoate. (5Z)-11alpha-Hydroxy-9,15-dioxoprostanoate + NADP+ <=> (5Z,13E)-11alpha-Hydroxy-9,15-dioxoprost-5,13-dienoate + NADPH + H+ (R04557, EC 1.3.1.48). Catalysed by prostaglandin reductase 3: PTGR3; prostaglandin reductase 1: PTGR1; prostaglandin reductase 2: PTGR2.
* Prostaglandin E2 => Prostaglandin F2alpha. Prostaglandin F2alpha + NADP+ <=> Prostaglandin E2 + NADPH + H+ (R02581, EC 1.1.1.184, 1.1.1.189). Catalysed by carbonyl reductase 1: CBR1 (129074367); carbonyl reductase 2: 129086512; carbonyl reductase 3: 129072579.
* Prostaglandin H2 <=> Prostaglandin D2 (R02266, EC 5.3.99.2). Catalysed by prostaglandin-H2 D-isomerase: PTGDS (129079527); prostaglandin-H2 D-isomerase / glutathione transferase: HPGDS (129085347).
* Prostaglandin D2 => 11-epi-Prostaglandin F2alpha. 11-epi-Prostaglandin F2alpha + NADP+ <=> Prostaglandin D2 + H+ + NADPH (R02799, EC 1.1.1.188). Catalysed by aldo-keto reductase family 1 member C3: 129084610, 129084627.
* Prostaglandin H2 <=> Prostaglandin I2 (R02267, EC 5.3.99.4). Catalysed by prostacyclin synthase: PTGIS (129070627).
* Prostaglandin H2 <=> Thromboxane A2 (R02268, EC 5.3.99.5). Catalysed by thromboxane-A synthase: TBXAS1 (129063534).
* Arachidonate => 15(S)-HPETE. Arachidonate + Oxygen <=> 15(S)-HPETE (R01593, EC 1.13.11.33). Catalysed by arachidonate 15-lipoxygenase: ALOX15 (129072206).
* 15(S)-HPETE => (15S)-15-Hydroxy-5,8,11-cis-13-trans-eicosatetraenoate. 2 Glutathione + 15(S)-HPETE <=> Glutathione disulfide + (15S)-15-Hydroxy-5,8,11-cis-13-trans-eicosatetraenoate + H2O (R07035, EC 1.11.1.12). Catalysed by phospholipid-hydroperoxide glutathione peroxidase: GPX4 (129080073).
* 15(S)-HPETE <=> 15H-11,12-EETA (R07042, EC 1.14.14.1). Catalysed by cytochrome P450 family 2 subfamily J: 129070802.
* 15H-11,12-EETA => 11,12,15-THETA. 15H-11,12-EETA + H2O <=> 11,12,15-THETA (R07044, EC 1.14.14.1). Catalysed by cytochrome P450 family 2 subfamily J: 129070802.
* 15(S)-HPETE <=> 11H-14,15-EETA (R07043, EC 1.14.14.1). Catalysed by cytochrome P450 family 2 subfamily J: 129070802.
* 11H-14,15-EETA => 11,14,15-THETA. 11H-14,15-EETA + H2O <=> 11,14,15-THETA (R07045, EC 1.14.14.1). Catalysed by cytochrome P450 family 2 subfamily J: 129070802.
* Arachidonate => 5(S)-HPETE. Arachidonate + Oxygen <=> 5(S)-HPETE (R01595, EC 1.13.11.34). Catalysed by arachidonate 5-lipoxygenase: ALOX5 (129073187).
* 5(S)-HPETE => Leukotriene A4. 5(S)-HPETE <=> Leukotriene A4 + H2O (R03058, EC 1.13.11.34). Catalysed by arachidonate 5-lipoxygenase: ALOX5.
* Leukotriene A4 => Leukotriene B4. Leukotriene A4 + H2O <=> Leukotriene B4 (R03057, EC 3.3.2.6). Catalysed by leukotriene-A4 hydrolase: LTA4H (129071403).
* Leukotriene B4 => 12-Keto-leukotriene B4. Leukotriene B4 + NAD+ <=> 12-Keto-leukotriene B4 + H+ + NADH (R03863, EC 1.3.1.48). Catalysed by prostaglandin reductase 3: PTGR3; prostaglandin reductase 1: PTGR1; prostaglandin reductase 2: PTGR2.
* Leukotriene B4 => 12-Keto-leukotriene B4. Leukotriene B4 + NADP+ <=> 12-Keto-leukotriene B4 + H+ + NADPH (R03864, EC 1.3.1.48). Catalysed by prostaglandin reductase 3: PTGR3; prostaglandin reductase 1: PTGR1; prostaglandin reductase 2: PTGR2.
* Leukotriene A4 => Leukotriene C4. Leukotriene A4 + Glutathione <=> Leukotriene C4 (R03059, EC 4.4.1.20). Catalysed by leukotriene-C4 synthase: LTC4S (129064967).
* Leukotriene C4 => Leukotriene D4. Leukotriene C4 + H2O <=> Leukotriene D4 + L-Glutamate (R09875, EC 3.4.19.14). Catalysed by gamma-glutamyltranspeptidase / glutathione hydrolase / leukotriene-C4 hydrolase: GGT5 (129086377), GGT1 (129086378).
* 5(S)-HPETE => 5(S)-HETE. 2 Glutathione + 5(S)-HPETE <=> Glutathione disulfide + 5(S)-HETE + H2O (R07034, EC 1.11.1.12). Catalysed by phospholipid-hydroperoxide glutathione peroxidase: GPX4.
* Arachidonate => 12(S)-HPETE. Arachidonate + Oxygen <=> 12(S)-HPETE (R01596, EC 1.13.11.31). Catalysed by arachidonate 12-lipoxygenase: ALOX12 (129072205).
* 12(S)-HPETE <=> Hepoxilin A3 (R07039, EC 5.4.4.7). Catalysed by hydroperoxy icosatetraenoate dehydratase/isomerase: 129072170.
* 12(S)-HPETE <=> Hepoxilin B3 (R07040, EC 5.4.4.7). Catalysed by hydroperoxy icosatetraenoate dehydratase/isomerase: 129072170.
* 12(S)-HPETE => 12(S)-HETE. 2 Glutathione + 12(S)-HPETE <=> Glutathione disulfide + 12(S)-HETE + H2O (R13043, EC 1.11.1.12). Catalysed by phospholipid-hydroperoxide glutathione peroxidase: GPX4.
* 12(S)-HPETE => 12-OxoETE. 12(S)-HPETE <=> 12-OxoETE + H2O (R13045, EC 4.2.1.152). Catalysed by hydroperoxy icosatetraenoate dehydratase/isomerase: 129072170.
* Arachidonate => 12(R)-HPETE. Arachidonate + Oxygen <=> 12(R)-HPETE (R07038, EC 1.13.11.-). Catalysed by arachidonate 12-lipoxygenase (R-type): 129072171.
* 12(R)-HPETE => 12-OxoETE. 12(R)-HPETE <=> 12-OxoETE + H2O (R13044, EC 4.2.1.152). Catalysed by hydroperoxy icosatetraenoate dehydratase/isomerase: 129072170.
* Arachidonate => 20-HETE. Arachidonate + [Reduced NADPH---hemoprotein reductase] + Oxygen <=> 20-HETE + [Oxidized NADPH---hemoprotein reductase] + H2O (R07041, EC 1.14.14.80). Catalysed by long-chain fatty acid omega-monooxygenase: 129085301; long-chain fatty acid omega-monooxygenase: 129069982.
* Arachidonate => 19(S)-HETE. Arachidonate + [Reduced NADPH---hemoprotein reductase] + Oxygen <=> 19(S)-HETE + [Oxidized NADPH---hemoprotein reductase] + H2O (R07046, EC 1.14.14.1, 1.14.14.80, 1.14.14.-). Catalysed by cytochrome P450 family 2 subfamily E1: 129079804; cytochrome P450 family 2 subfamily J: 129070802; long-chain fatty acid omega-monooxygenase: 129085301; long-chain fatty acid omega-monooxygenase: 129069982.
* Arachidonate => 14,15-EET. Arachidonate + Oxygen + NADPH + H+ <=> 14,15-EET + NADP+ + H2O (R07048, EC 1.14.14.1). Catalysed by cytochrome P450 family 2 subfamily B: 129076628; cytochrome P450 family 2 subfamily J: 129070802.
* 14,15-EET => 14,15-DHET. 14,15-EET + H2O <=> 14,15-DHET (R07108, EC 3.3.2.10). Catalysed by soluble epoxide hydrolase / lipid-phosphate phosphatase: EPHX2 (129072532).
* Arachidonate => 11,12-EET. Arachidonate + Oxygen + NADPH + H+ <=> 11,12-EET + NADP+ + H2O (R07050, EC 1.14.14.1). Catalysed by cytochrome P450 family 2 subfamily B: 129076628; cytochrome P450 family 2 subfamily J: 129070802; long-chain fatty acid omega-monooxygenase: 129069982.
* 11,12-EET => 11,12-DHET. 11,12-EET + H2O <=> 11,12-DHET (R07109, EC 3.3.2.10). Catalysed by soluble epoxide hydrolase / lipid-phosphate phosphatase: EPHX2.
* Arachidonate => 8,9-EET. Arachidonate + Oxygen + NADPH + H+ <=> 8,9-EET + NADP+ + H2O (R07051, EC 1.14.14.1). Catalysed by cytochrome P450 family 2 subfamily B: 129076628; cytochrome P450 family 2 subfamily J: 129070802.
* 8,9-EET => 8,9-DHET. 8,9-EET + H2O <=> 8,9-DHET (R07110, EC 3.3.2.10). Catalysed by soluble epoxide hydrolase / lipid-phosphate phosphatase: EPHX2.
* Arachidonate => 5,6-EET. Arachidonate + Oxygen + NADPH + H+ <=> 5,6-EET + NADP+ + H2O (R07052, EC 1.14.14.1). Catalysed by cytochrome P450 family 2 subfamily B: 129076628; cytochrome P450 family 2 subfamily J: 129070802.
* 5,6-EET => 5,6-DHET. 5,6-EET + H2O <=> 5,6-DHET (R07111, EC 3.3.2.10). Catalysed by soluble epoxide hydrolase / lipid-phosphate phosphatase: EPHX2.
